# Tryptophan metabolism - Erwinia tasmaniensis
KEGG pathway eta00380
Organism: Erwinia tasmaniensis (Prokaryotes > Bacteria > Enterobacteria > Erwinia)
The steps and any description are KEGG's general ones. This genome's genes are matched to them by orthology.
Class: Metabolism > Amino acid metabolism

Reactions
* 3-Hydroxyanthranilate => Cinnavalininate. 2 3-Hydroxyanthranilate + 4 Oxygen <=> Cinnavalininate + 2 Superoxide + 2 Hydrogen peroxide + 2 H+ (R02670, EC 1.11.1.21, 1.11.1.6). Catalysed by catalase: ETA_17240; catalase-peroxidase: katG (ETA_14080).
* Indolepyruvate => Indole-3-acetaldehyde. Indolepyruvate <=> Indole-3-acetaldehyde + CO2 (R01974, EC 4.1.1.74). Catalysed by indolepyruvate decarboxylase: ipdC (ETA_11130).
* 2-Oxoadipate => Glutaryl-CoA. 2-Oxoadipate + CoA + NAD+ <=> Glutaryl-CoA + CO2 + NADH + H+ (R01933, EC 1.2.1.-). Catalysed by dihydrolipoyl dehydrogenase: lpdA (ETA_08160); 2-oxoglutarate dehydrogenase E2 component (dihydrolipoamide succinyltransferase): sucB (ETA_23030).
* Crotonoyl-CoA => (S)-3-Hydroxybutanoyl-CoA. (S)-3-Hydroxybutanoyl-CoA <=> Crotonoyl-CoA + H2O (R03026, EC 4.2.1.17). Catalysed by 3-hydroxyacyl-CoA dehydrogenase / enoyl-CoA hydratase / 3-hydroxybutyryl-CoA epimerase: fadJ (ETA_11500); 3-hydroxyacyl-CoA dehydrogenase / enoyl-CoA hydratase / 3-hydroxybutyryl-CoA epimerase / enoyl-CoA isomerase: fadB (ETA_02460).
* (S)-3-Hydroxybutanoyl-CoA => Acetoacetyl-CoA. (S)-3-Hydroxybutanoyl-CoA + NAD+ <=> Acetoacetyl-CoA + NADH + H+ (R01975, EC 1.1.1.35). Catalysed by 3-hydroxyacyl-CoA dehydrogenase / enoyl-CoA hydratase / 3-hydroxybutyryl-CoA epimerase: fadJ; 3-hydroxyacyl-CoA dehydrogenase / enoyl-CoA hydratase / 3-hydroxybutyryl-CoA epimerase / enoyl-CoA isomerase: fadB.
* Acetoacetyl-CoA => Acetyl-CoA. 2 Acetyl-CoA <=> CoA + Acetoacetyl-CoA (R00238, EC 2.3.1.9). Catalysed by acetyl-CoA C-acetyltransferase: ETA_08240, ETA_24050.
